# Lipid metabolism > lipid droplet-associated activities > associated factor (LDAP)

Organism: Punica granatum
Source: MapMan bin assignment (PLAZA 5.0)

Genes assigned to this bin (3):
- PGR044G2695
- PGR083G1598
- PGR119G0358

Identifier: 5.9.5
Parent bin: Lipid metabolism > lipid droplet-associated activities
